# Quorum sensing - Haloarcula sp. JP-L23
KEGG pathway halj02024
Organism: Haloarcula sp. JP-L23 (Prokaryotes > Archaea > Methanobacteriota > Haloarcula)
Derived from the reference map by orthology, which does not show that the pathway is active here.
Class: Cellular Processes > Cellular community - prokaryotes

Quorum sensing (QS) is a regulatory system that allows bacteria to share information about cell density and adjust gene expression accordingly. All QS bacteria produce and release chemical signal molecules called autoinducers (AIs) that increase in concentration as a function of cell density. The most commonly studied AIs belong to one of the following three categories: acylated homoserine lactones, also referred to as AI-1, used by Gram-negative bacteria; peptide signals, used by Gram-positive bacteria; and AI-2, used by both Gram-negative and Gram-positive bacteria. QS can be divided into at least 4 steps: production of AIs by the bacterial cell; release of AIs, either actively or passively, into the surrounding environment; recognition of AIs by specific receptors; and leading to changes in gene regulation once they exceed a threshold concentration. The processes controlled by QS include virulence, competence, conjugation, antibiotic production, motility, sporulation, and biofilm formation.

Genes:
- pabB (G9465_08740): aminodeoxychorismate synthase, component I [K01657; EC 4.1.3.27]
- trpE (G9465_15820): anthranilate synthase component I [K01657; EC 4.1.3.27]
- G9465_20055: anthranilate synthase component I family protein [K01657; EC 4.1.3.27]
- G9465_08745: aminodeoxychorismate/anthranilate synthase component II [K01658; EC 4.1.3.27]
- G9465_15825: aminodeoxychorismate/anthranilate synthase component II [K01658; EC 4.1.3.27]
- G9465_20060: aminodeoxychorismate/anthranilate synthase component II [K01658; EC 4.1.3.27]
- G9465_20680: aminodeoxychorismate/anthranilate synthase component II [K01658; EC 4.1.3.27]
- G9465_01975: PhzF family phenazine biosynthesis protein [K06998; EC 5.3.3.17]
- G9465_11245: ABC transporter substrate-binding protein [K01999]
- G9465_14105: ABC transporter substrate-binding protein [K01999]
- G9465_14475: amino acid ABC transporter substrate-binding protein [K01999]
- G9465_21850: ABC transporter substrate-binding protein [K01999]
- G9465_11260: branched-chain amino acid ABC transporter permease [K01997]
- G9465_11710: branched-chain amino acid ABC transporter permease [K01997]
- G9465_14100: branched-chain amino acid ABC transporter permease [K01997]
- G9465_14470: branched-chain amino acid ABC transporter permease [K01997]
- G9465_21855: branched-chain amino acid ABC transporter permease [K01997]
- G9465_11265: branched-chain amino acid ABC transporter permease [K01998]
- G9465_11715: branched-chain amino acid ABC transporter permease [K01998]
- G9465_14095: branched-chain amino acid ABC transporter permease [K01998]
- G9465_14465: branched-chain amino acid ABC transporter permease [K01998]
- G9465_21860: branched-chain amino acid ABC transporter permease [K01998]
- G9465_11250: ABC transporter ATP-binding protein [K01995]
- G9465_11720: ABC transporter ATP-binding protein [K01995]
- G9465_14090: ABC transporter ATP-binding protein [K01995]
- G9465_14460: ABC transporter ATP-binding protein [K01995]
- G9465_21845: ABC transporter ATP-binding protein [K01995]
- G9465_11255: ABC transporter ATP-binding protein [K01996]
- G9465_11725: ABC transporter ATP-binding protein [K01996]
- G9465_14085: ABC transporter ATP-binding protein [K01996]
- G9465_14455: ABC transporter ATP-binding protein [K01996]
- G9465_21840: ABC transporter ATP-binding protein [K01996]
- G9465_14705: N-acyl homoserine lactonase family protein [K13075; EC 3.1.1.81]
- G9465_10040: long-chain fatty acid--CoA ligase [K01897; EC 6.2.1.3]
- G9465_18945: ABC transporter substrate-binding protein [K02035]
- G9465_19800: ABC transporter substrate-binding protein [K02035]
- G9465_20310: ABC transporter substrate-binding protein [K02035]
- G9465_16745: ABC transporter permease [K02033]
- G9465_17675: ABC transporter permease [K02033]
- G9465_18950: ABC transporter permease [K02033]
- G9465_20315: ABC transporter permease [K02033]
- G9465_16750: ABC transporter permease [K02034]
- G9465_17680: ABC transporter permease [K02034]
- G9465_18955: ABC transporter permease [K02034]
- G9465_20320: ABC transporter permease [K02034]
- G9465_16755: ABC transporter ATP-binding protein [K02031]
- G9465_17685: ABC transporter ATP-binding protein [K02031]
- G9465_18960: ABC transporter ATP-binding protein [K02031]
- G9465_20325: ABC transporter ATP-binding protein [K02031]
- G9465_16760: ATP-binding cassette domain-containing protein [K02032]
- G9465_18965: ABC transporter ATP-binding protein [K02032]
- G9465_20330: ABC transporter ATP-binding protein [K02032]
- secY (G9465_15515): preprotein translocase subunit SecY [K03076]
- ftsY (G9465_00910): signal recognition particle-docking protein FtsY [K03110]
- ffh (G9465_00875): signal recognition particle protein [K03106; EC 3.6.5.4]
